Sphingolipid metabolism in Monilinia fructigena

Class: Lipid metabolism. Proteins placed by automatic annotation (unreviewed entries).

Other members. Genes: DID88_004707 (A0A395IS23), DID88_004516 (A0A395ITF4)
